# major CHO metabolism > degradation > sucrose > misc

Organism: Physcomitrium patens
Source: MapMan bin assignment (MapMan 3, cosmoss V1.6)

Genes assigned to this bin (3):
- Pp1s3_438V6.1
- Pp1s3_438V6.2
- Pp1s475_2V6.1

Identifier: 2.2.1.99
Parent bin: major CHO metabolism > degradation > sucrose
